FMN biosynthesis in Adlercreutzia equolifaciens subsp. celatus DSM 18785

Class: Cofactor biosynthesis. Proteins placed by automatic annotation (unreviewed entries).

Sub-pathway: FMN from riboflavin (ATP route)
Step 1 of 1: riboflavin kinase (EC 2.7.1.26); FAD synthase (EC 2.7.7.2). Genes: ribF (DMP10_07680, A0A3N0ASA2)
  riboflavin + ATP = FMN + ADP + H(+) [RHEA:14357]
  FMN + ATP + H(+) = FAD + diphosphate [RHEA:17237]
